Organism: Rattus norvegicus (translated from human by orthology)
Evidence: text mining, prediction, high-throughput screens or automatic expansion of pathway diagrams; not curated as such by hand

Text-mined or predicted regulation:
- Transcription factors without a cited paper, each regulates transcription of [this gene product]: A0A8I5ZMQ8, Ets1, Fos, Hnf4a [PAZAR, DoRothEA confidence D]; A6JIQ4 [ReMap, DoRothEA confidence D]; Yy1 [ENCODE-proximal]

Target: Pef1
Identifier: A0A8I6AA23